Organism: Davidia involucrata
Source: MapMan bin assignment (PLAZA 5.0)

Genes assigned to this bin (7):
Dinv11184, Dinv14450, Dinv15045, Dinv23159, Dinv28635, Dinv43540, Dinv43985

MapMan bin: Lipid metabolism > lipid degradation > phospholipase activities > phospholipase C activities > phospholipase C (nPLC)
Identifier: 5.7.2.3.1
Parent bin: Lipid metabolism > lipid degradation > phospholipase activities > phospholipase C activities
